glyoxylate cycle

Organism: Amborella trichopoda
Source: AmborellaCyc enzyme list, placed on PMN pathways by enzyme name (computationally predicted pathway/genome database)

Identifier: GLYOXYLATE-BYPASS
Synonyms: glyoxylate bypass; glyoxylate shunt
Pathway class: Generation of Precursor Metabolites and Energy
Part of: superpathway of glyoxylate cycle and fatty acid degradation
Linked pathways: acetyl-CoA -> pyruvate decarboxylation to acetyl CoA; succinate -> Biosynthesis
Evidence in the reference record: experimental

Summary (from the reference record of this pathway):
General Information: The glyoxylate cycle is involved primarily in the conversion of lipids into carbohydrates, which occurs in germinating oil seeds (for an overview, see superpathway of glyoxylate cycle and fatty acid degradation). This pathway is essentially a modified version of the TCA cycle (see TCA cycle II (plants and fungi)) that bypasses those steps in the cycle that lead to a loss of CO2. This pathway uses a two-step bypass (compared to the TCA cycle), which converts D-isocitrate to form succinate and (S)-malate via the formation of glyoxylate. The two enzymes responsible for this bypass are isocitrate lyase (EC 4.1.3.1) and malate synthase (EC 2.3.3.9).

Steps:
1. acetyl-CoA + H2O + oxaloacetate => citrate + coenzyme A + H+ (EC 2.3.3.3, 2.3.3.16, 2.3.3.1; CITSYN-RXN)
   enzyme: citrate synthase, encoded by V1.0_SCAFFOLD00025.53, V1.0_SCAFFOLD00025.359, V1.0_SCAFFOLD00025.54, V1.0_SCAFFOLD00131.19, V1.0_SCAFFOLD00162.24
   follows step 6
2. citrate <=> cis-aconitate + H2O (EC 4.2.1.3; ACONITATEDEHYDR-RXN)
   enzyme: aconitase, encoded by V1.0_SCAFFOLD00115.1, V1.0_SCAFFOLD00001.143
3. cis-aconitate + H2O <=> D-threo-isocitrate (EC 4.2.1.3; ACONITATEHYDR-RXN)
   enzyme: aconitase, encoded by V1.0_SCAFFOLD00115.1, V1.0_SCAFFOLD00001.143
4. D-threo-isocitrate => glyoxylate + succinate (EC 4.1.3.1; ISOCIT-CLEAV-RXN)
   enzyme: isocitrate lyase, encoded by V1.0_SCAFFOLD00004.241, V1.0_SCAFFOLD00004.242, V1.0_SCAFFOLD00004.237
5. acetyl-CoA + H2O + glyoxylate => H+ + (S)-malate + coenzyme A (EC 2.3.3.9; MALSYN-RXN)
   enzyme: malate synthase A, encoded by V1.0_SCAFFOLD00049.86
6. (S)-malate + NAD+ <=> oxaloacetate + NADH + H+ (EC 1.1.1.37; MALATE-DEH-RXN)
   enzyme: malate dehydrogenase, encoded by V1.0_SCAFFOLD00025.323, V1.0_SCAFFOLD00056.87, V1.0_SCAFFOLD00106.119, V1.0_SCAFFOLD00106.120, V1.0_SCAFFOLD00106.121, V1.0_SCAFFOLD00140.51, V1.0_SCAFFOLD01428.1, V1.0_SCAFFOLD00010.472, V1.0_SCAFFOLD00033.38, V1.0_SCAFFOLD00021.87

Genes (21): V1.0_SCAFFOLD00025.53, V1.0_SCAFFOLD00025.359, V1.0_SCAFFOLD00025.54, V1.0_SCAFFOLD00131.19, V1.0_SCAFFOLD00162.24, V1.0_SCAFFOLD00115.1, V1.0_SCAFFOLD00001.143, V1.0_SCAFFOLD00004.241, V1.0_SCAFFOLD00004.242, V1.0_SCAFFOLD00004.237, V1.0_SCAFFOLD00049.86, V1.0_SCAFFOLD00025.323, V1.0_SCAFFOLD00056.87, V1.0_SCAFFOLD00106.119, V1.0_SCAFFOLD00106.120, V1.0_SCAFFOLD00106.121, V1.0_SCAFFOLD00140.51, V1.0_SCAFFOLD01428.1, V1.0_SCAFFOLD00010.472, V1.0_SCAFFOLD00033.38, V1.0_SCAFFOLD00021.87
